Pathway: Nucleotide excision repair - Stenomitos frigidus
KEGG pathway sfri03420
Organism: Stenomitos frigidus (Prokaryotes > Bacteria > Cyanobacteriota > Stenomitos)
Derived from the reference map by orthology, which does not show that the pathway is active here.
Only part of this genome's gene assignments is listed here.
Class: Genetic Information Processing > Replication and repair

Genes
* ligA (RBJ76_19655): DNA ligase (NAD+) [K01972; EC 6.5.1.2]
* polA (RBJ76_10910): DNA polymerase I [K02335; EC 2.7.7.7]
* uvrB (RBJ76_06860): excinuclease ABC subunit B [K03702]
* uvrC (RBJ76_19845): excinuclease ABC subunit C [K03703]
* mfd (RBJ76_19860): transcription-repair coupling factor (superfamily II helicase) [K03723; EC 5.6.2.4]
